Organism: Saccharum spontaneum
Source: WildsugarcaneCyc enzyme list, placed on PMN pathways by enzyme name (computationally predicted pathway/genome database)

Reaction steps:
1. prenyl diphosphate + an adenosine37 in tRNA => N6-(3-methylbut-2-en-1-yl)-adenosine37 in tRNA + diphosphate (EC 2.5.1.75)
   enzyme: tRNA dimethylallyltransferase, encoded by SSPON.07G0002720-1A, SSPON.03G0038300-1C, SSPON.03G0038300-1P, SSPON.07G0033900-1C
2. N6-(3-methylbut-2-en-1-yl)-adenosine37 in tRNA + dioxygen + a reduced two electron carrier => cis-hydroxy-prenyl-tRNA + H2O + an oxidized electron carrier
   no enzyme is linked to this step in the database
3. cis-hydroxy-prenyl-tRNA => cis-zeatin riboside monophosphate
   no enzyme is linked to this step in the database
4. cis-zeatin riboside monophosphate + H2O => cis-zeatin riboside + phosphate
   no enzyme is linked to this step in the database
5. cis-zeatin riboside + H2O => D-ribofuranose + cis-zeatin
   no enzyme is linked to this step in the database

Genes (4): SSPON.07G0002720-1A, SSPON.03G0038300-1C, SSPON.03G0038300-1P, SSPON.07G0033900-1C

The pathway described above is: cis-zeatin biosynthesis

Identifier: PWY-2781
Synonyms: cis-cytokinins biosynthesis; tRNA-dependent cytokinin biosynthesis
Pathway class: Cytokinin Biosynthesis
Linked pathways: cis-zeatin -> cytokinin-O-glucosides biosynthesis; prenyl diphosphate -> mevalonate pathway I
Evidence in the reference record: experimental
References: PMID 14726522, 11999372

Summary (from the reference record of this pathway):
General Information: cytokinins have profound physiological roles in plants, e.g. promotion of cell division, release of lateral buds from apical dominance, and delay of senescence. The biological activity of cytokinins have long been studied. However, the uncertainty persists as to how different classes of cytokinins play different roles in plant development. The main form of cytokinin in plant cytoplasmic prenylated-tRNAs is cis-zeatin. Although cis-zeatins can sometimes be found in plants in the tRNA-free form [PMID 12228609], and even be the predominant form of cytokinins in the species Cicer arietinum [PMID 9701607], the physiological relevance of cis-hydroxylated cytokinins remains unclear. Indeed, in plants, it has been shown that cis-cytokinins have only low activity. The most biologically-relevant cytokinins have a trans-hydroxylated N6 side-chain. With the uncovered existence of a zeatin cis-trans isomerase [PMID 12231873] came the postulate that cis-type cytokinins could contribute to the synthesis of trans-type cytokinins. This possibility is however thought to be improbable [PMID 14726522]. In Arabidopsis thaliana the trans-type cytokinins are synthesized in plastids from DMAPP precursors originating from the plastidic methylerythritol (MEP) pathway (see trans-zeatin biosynthesis), conversely the cis-type cytokinins are synthesized through prenylation of tRNA molecules in the cytosol using DMAPP precursors originating from the cytosolic mevalonate (MVA) pathway. Key Notes on the Enzymes: so far only one enzyme has been characterized for the tRNA-dependent cytokinin biosynthesis in Arabidopsis. The tRNA isopentenyltransferase activity of the enzyme encoded by IPT2 was demonstrated by heterologous expression of the gene in yeast [PMID 11999372]. To date no enzyme able to catalyze the stereo-specific hydroxylation of the isoprene side chain has been found and it is not known whether this hydroxylation step occurs after pentenylation of the tRNA adenine using DMAPP as a substrate or whether an hydroxylated analogue of DMAPP could give cis-zeatin-tRNA directly [PMID 11999372].
